(R)-pantothenate biosynthesis in Cytospora leucostoma

Class: Cofactor biosynthesis. Proteins placed by automatic annotation (unreviewed entries).

Sub-pathway: (R)-pantoate from 3-methyl-2-oxobutanoate
Step 1 of 2: 3-methyl-2-oxobutanoate hydroxymethyltransferase (EC 2.1.2.11). Genes: VPNG_08058 (A0A423WSK5)
  (6R)-5,10-methylene-5,6,7,8-tetrahydrofolate + 3-methyl-2-oxobutanoate + H2O = 2-dehydropantoate + (6S)-5,6,7,8-tetrahydrofolate [RHEA:11824]

Sub-pathway: (R)-pantothenate from (R)-pantoate and beta-alanine
Step 1 of 1: pantoate--beta-alanine ligase (AMP-forming) (EC 6.3.2.1). Genes: VPNG_07961 (A0A423WAS5)
  (R)-pantoate + beta-alanine + ATP = (R)-pantothenate + AMP + diphosphate + H(+) [RHEA:10912]
